Organism: Saccharum spontaneum
Source: MapMan bin assignment (PLAZA 5.0) (part 1 of 2)

Fatty acid biosynthesis (392):
Sspon.01G0003630-1A, Sspon.01G0003630-1P, Sspon.01G0003630-2B, Sspon.01G0003630-2P, Sspon.01G0003630-3C, Sspon.01G0003630-4D, Sspon.01G0004500-1A, Sspon.01G0004500-2B, Sspon.01G0004500-3C, Sspon.01G0004500-4D, Sspon.01G0006540-1A, Sspon.01G0006540-2B, Sspon.01G0006540-3D, Sspon.01G0007680-1A, Sspon.01G0007680-2B, Sspon.01G0007680-3D, Sspon.01G0009870-1A, Sspon.01G0009870-2C, Sspon.01G0009870-3D, Sspon.01G0009960-1A, Sspon.01G0009960-1P, Sspon.01G0009960-2C, Sspon.01G0009960-3D, Sspon.01G0011000-1A, Sspon.01G0011000-1T,
Sspon.01G0011000-2B, Sspon.01G0011000-3C, Sspon.01G0011000-4D, Sspon.01G0011870-1A, Sspon.01G0011870-3D, Sspon.01G0014700-1A, Sspon.01G0014700-2B, Sspon.01G0014700-3C, Sspon.01G0014700-4D, Sspon.01G0015040-1A, Sspon.01G0015040-2C, Sspon.01G0016380-1A, Sspon.01G0016380-2C, Sspon.01G0017990-1A, Sspon.01G0019300-1A, Sspon.01G0019300-2B, Sspon.01G0019300-3C, Sspon.01G0019300-4D, Sspon.01G0019480-1A, Sspon.01G0019480-2B, Sspon.01G0019480-4D, Sspon.01G0020360-1A, Sspon.01G0020360-2B, Sspon.01G0020360-3D, Sspon.01G0022870-1A,
Sspon.01G0022870-2B, Sspon.01G0024250-1A, Sspon.01G0026010-1A, Sspon.01G0026010-1P, Sspon.01G0026010-2B, Sspon.01G0028440-1A, Sspon.01G0028440-1P, Sspon.01G0028440-2B, Sspon.01G0028440-3D, Sspon.01G0030580-2D, Sspon.01G0030590-1A, Sspon.01G0030590-2B, Sspon.01G0032620-2B, Sspon.01G0032660-1P, Sspon.01G0032660-3D, Sspon.01G0033500-1A, Sspon.01G0033500-1P, Sspon.01G0033500-2D, Sspon.01G0034140-1B, Sspon.01G0034140-2C, Sspon.01G0034140-3D, Sspon.01G0039210-1B, Sspon.01G0039210-2C, Sspon.01G0039210-3D, Sspon.01G0039830-1B,
Sspon.01G0042470-1B, Sspon.01G0042470-2C, Sspon.01G0043930-1B, Sspon.01G0044460-1B, Sspon.01G0044460-1P, Sspon.01G0044460-2C, Sspon.01G0044460-3D, Sspon.01G0048960-1B, Sspon.01G0048960-2C, Sspon.01G0048960-2P, Sspon.01G0048960-3D, Sspon.01G0058760-1D, Sspon.01G0059430-1D, Sspon.02G0000350-1A, Sspon.02G0000350-1P, Sspon.02G0000350-2D, Sspon.02G0005590-3C, Sspon.02G0005590-4D, Sspon.02G0009020-1A, Sspon.02G0009020-2B, Sspon.02G0009020-3C, Sspon.02G0009020-4D, Sspon.02G0009870-1A, Sspon.02G0009870-1P, Sspon.02G0009870-1T,
Sspon.02G0009870-2B, Sspon.02G0009870-3C, Sspon.02G0009870-4D, Sspon.02G0010710-1A, Sspon.02G0010710-2B, Sspon.02G0010710-4D, Sspon.02G0010860-1A, Sspon.02G0010860-2B, Sspon.02G0010860-3C, Sspon.02G0010860-4D, Sspon.02G0015190-1A, Sspon.02G0015190-2B, Sspon.02G0015190-3D, Sspon.02G0016250-1A, Sspon.02G0016250-2C, Sspon.02G0017630-1A, Sspon.02G0018080-1A, Sspon.02G0018080-2B, Sspon.02G0018080-3C, Sspon.02G0018080-4D, Sspon.02G0020440-1A, Sspon.02G0020440-2B, Sspon.02G0020440-3D, Sspon.02G0021990-1A, Sspon.02G0021990-1T,
Sspon.02G0021990-2C, Sspon.02G0024630-1A, Sspon.02G0028040-1A, Sspon.02G0028040-2B, Sspon.02G0028040-3D, Sspon.02G0028800-1A, Sspon.02G0028800-1P, Sspon.02G0028800-2B, Sspon.02G0028800-2P, Sspon.02G0028800-3C, Sspon.02G0031490-1A, Sspon.02G0031490-2B, Sspon.02G0031490-3C, Sspon.02G0032390-1A, Sspon.02G0032390-2B, Sspon.02G0033220-1B, Sspon.02G0033980-1B, Sspon.02G0033980-1P, Sspon.02G0033980-2C, Sspon.02G0040550-1B, Sspon.02G0040920-1B, Sspon.02G0046210-1C, Sspon.03G0001990-1A, Sspon.03G0001990-2D, Sspon.03G0005920-1A,
Sspon.03G0005920-2D, Sspon.03G0006680-1A, Sspon.03G0006680-1P, Sspon.03G0006680-2D, Sspon.03G0006750-2B, Sspon.03G0007410-1A, Sspon.03G0009790-2B, Sspon.03G0014790-1A, Sspon.03G0014790-1P, Sspon.03G0014790-2B, Sspon.03G0014790-3C, Sspon.03G0020460-1A, Sspon.03G0020460-2C, Sspon.03G0020460-3D, Sspon.03G0020480-1A, Sspon.03G0020480-1P, Sspon.03G0020480-2B, Sspon.03G0020480-3C, Sspon.03G0028120-1B, Sspon.03G0028120-1P, Sspon.03G0028120-2D, Sspon.03G0030050-1B, Sspon.03G0030050-2C, Sspon.03G0031010-1B, Sspon.03G0031010-2D,
Sspon.03G0031020-1B, Sspon.03G0033370-1B, Sspon.03G0033370-2C, Sspon.03G0033610-1B, Sspon.03G0033610-1T, Sspon.03G0033610-2C, Sspon.03G0033620-1B, Sspon.03G0033620-2C, Sspon.03G0034420-1B, Sspon.03G0034420-2C, Sspon.03G0038400-1C, Sspon.03G0038400-1P, Sspon.03G0040140-1P, Sspon.03G0042260-1C, Sspon.03G0045560-1D, Sspon.03G0046990-1D, Sspon.04G0004910-1A, Sspon.04G0004910-1T, Sspon.04G0004910-2B, Sspon.04G0004910-3C, Sspon.04G0004910-4D, Sspon.04G0007220-1A, Sspon.04G0007220-2B, Sspon.04G0007220-3C, Sspon.04G0007220-4D,
Sspon.04G0008970-1A, Sspon.04G0008970-1P, Sspon.04G0008970-2C, Sspon.04G0008970-2P, Sspon.04G0008970-3D, Sspon.04G0008970-3P, Sspon.04G0011260-1A, Sspon.04G0011260-1P, Sspon.04G0011260-2B, Sspon.04G0011260-3C, Sspon.04G0011260-4D, Sspon.04G0011890-3D, Sspon.04G0011920-1A, Sspon.04G0011920-2B, Sspon.04G0015760-1A, Sspon.04G0022650-1B, Sspon.04G0022650-2C, Sspon.04G0025750-1B, Sspon.04G0025750-2C, Sspon.04G0025850-1B, Sspon.04G0027740-1B, Sspon.04G0030880-1C, Sspon.04G0030880-1P, Sspon.04G0030880-2D, Sspon.04G0033350-1C,
Sspon.05G0005800-1A, Sspon.05G0005800-2D, Sspon.05G0008390-1A, Sspon.05G0008390-1P, Sspon.05G0008390-2B, Sspon.05G0008390-3D, Sspon.05G0013050-1A, Sspon.05G0013050-1P, Sspon.05G0013050-2C, Sspon.05G0013050-2P, Sspon.05G0013050-3D, Sspon.05G0013240-1A, Sspon.05G0013240-2B, Sspon.05G0013240-3C, Sspon.05G0013780-1A, Sspon.05G0013780-3C, Sspon.05G0013780-4D, Sspon.05G0014950-1A, Sspon.05G0014950-2B, Sspon.05G0014950-3C, Sspon.05G0014950-4D, Sspon.05G0033910-1C, Sspon.05G0033910-2D, Sspon.05G0036970-1D, Sspon.05G0036970-1P,
Sspon.06G0003960-1A, Sspon.06G0003960-2B, Sspon.06G0003960-3C, Sspon.06G0003960-4D, Sspon.06G0005660-1A, Sspon.06G0005660-2B, Sspon.06G0005660-3C, Sspon.06G0005660-4D, Sspon.06G0006040-1A, Sspon.06G0006040-1P, Sspon.06G0006040-2B, Sspon.06G0006040-2P, Sspon.06G0006040-3C, Sspon.06G0006040-4D, Sspon.06G0007820-1A, Sspon.06G0007820-2D, Sspon.06G0008900-1A, Sspon.06G0008900-1P, Sspon.06G0008900-2B, Sspon.06G0008940-3C, Sspon.06G0009110-1A, Sspon.06G0009110-1P, Sspon.06G0009110-1T, Sspon.06G0009110-2B, Sspon.06G0009110-3D,
Sspon.06G0009110-3P, Sspon.06G0009190-1A, Sspon.06G0009190-1P, Sspon.06G0009190-2C, Sspon.06G0009190-2P, Sspon.06G0009190-3D, Sspon.06G0011410-1A, Sspon.06G0011410-1P, Sspon.06G0011410-2D, Sspon.06G0014590-1A, Sspon.06G0014590-2B, Sspon.06G0016190-1A, Sspon.06G0016190-1P, Sspon.06G0016190-2B, Sspon.06G0016190-3C, Sspon.06G0016190-4D, Sspon.06G0016200-1A, Sspon.06G0018800-1A, Sspon.06G0018800-1T, Sspon.06G0018800-2B, Sspon.06G0018800-3C, Sspon.06G0018800-4D, Sspon.06G0021650-1B, Sspon.06G0023100-1B, Sspon.06G0023100-2D,
Sspon.06G0025190-2C, Sspon.06G0030430-1C, Sspon.06G0033660-1D, Sspon.07G0001620-1A, Sspon.07G0001620-1P, Sspon.07G0001620-2B, Sspon.07G0001620-2P, Sspon.07G0001620-3D, Sspon.07G0003590-1A, Sspon.07G0009120-1A, Sspon.07G0009120-2B, Sspon.07G0009120-3C, Sspon.07G0009120-4D, Sspon.07G0011030-1A, Sspon.07G0011030-2B, Sspon.07G0011030-2P, Sspon.07G0011030-3C, Sspon.07G0011030-4D, Sspon.07G0011420-1A, Sspon.07G0011420-2B, Sspon.07G0011420-3C, Sspon.07G0011420-4D, Sspon.07G0012490-1A, Sspon.07G0012490-2C, Sspon.07G0012490-3D,
Sspon.07G0016660-1A, Sspon.07G0016660-1P, Sspon.07G0016660-1T, Sspon.07G0016660-2C, Sspon.07G0016660-3D, Sspon.07G0019690-3D, Sspon.07G0019700-1A, Sspon.07G0019700-2B, Sspon.07G0019700-3C, Sspon.07G0020600-1A, Sspon.07G0020600-2B, Sspon.07G0020600-3C, Sspon.07G0020600-4D, Sspon.07G0021410-1B, Sspon.07G0021410-2C, Sspon.07G0023450-1B, Sspon.07G0023450-2C, Sspon.07G0027200-1B, Sspon.07G0027200-2C, Sspon.07G0027630-1B, Sspon.07G0027630-2D, Sspon.07G0031800-1C, Sspon.07G0031800-2D, Sspon.07G0033860-1C, Sspon.07G0033860-2D,
Sspon.07G0036880-1D, Sspon.08G0006500-1A, Sspon.08G0006500-1P, Sspon.08G0006500-2B, Sspon.08G0006500-2P, Sspon.08G0006500-3C, Sspon.08G0006500-3P, Sspon.08G0006500-4D, Sspon.08G0006620-1A, Sspon.08G0006620-1P, Sspon.08G0006620-2B, Sspon.08G0006620-3C, Sspon.08G0006620-4D, Sspon.08G0009540-1A, Sspon.08G0009540-1T, Sspon.08G0009540-2C, Sspon.08G0009540-3D, Sspon.08G0009550-1A, Sspon.08G0009550-2C, Sspon.08G0009550-3D, Sspon.08G0009560-1A, Sspon.08G0015470-1A, Sspon.08G0021390-2D, Sspon.08G0021390-2T, Sspon.08G0021510-1B,
Sspon.08G0021510-2D, Sspon.08G0021520-1B, Sspon.08G0021520-2D, Sspon.08G0021570-1B, Sspon.08G0021570-1P, Sspon.08G0021570-2C, Sspon.08G0021570-3D, Sspon.08G0022510-1B, Sspon.08G0022510-1T, Sspon.08G0022510-2C, Sspon.08G0027210-1C, Sspon.08G0027210-1P, Sspon.08G0027210-2D, Sspon.08G0027210-2P, Sspon.08G0029170-1D, Sspon.08G0029250-1D, Sspon.08G0029420-1D

Glycerolipid biosynthesis (289):
Sspon.01G0003820-1A, Sspon.01G0003820-2B, Sspon.01G0003820-3D, Sspon.01G0007450-1A, Sspon.01G0007450-2B, Sspon.01G0007450-3C, Sspon.01G0007450-4D, Sspon.01G0012570-1A, Sspon.01G0012570-2B, Sspon.01G0012570-3C, Sspon.01G0012570-4D, Sspon.01G0014410-1A, Sspon.01G0014410-1P, Sspon.01G0014410-2C, Sspon.01G0014420-1A, Sspon.01G0015340-1A, Sspon.01G0015340-2C, Sspon.01G0015340-3D, Sspon.01G0015460-1A, Sspon.01G0015460-2B, Sspon.01G0015460-3D, Sspon.01G0016690-1A, Sspon.01G0016690-2B, Sspon.01G0016690-3C, Sspon.01G0016690-4D,
Sspon.01G0032310-1A, Sspon.01G0032310-2B, Sspon.01G0032310-3D, Sspon.01G0039140-1B, Sspon.01G0039140-1P, Sspon.01G0039140-2C, Sspon.01G0039140-2P, Sspon.01G0039140-3D, Sspon.01G0044190-1B, Sspon.01G0044190-2C, Sspon.01G0044190-3D, Sspon.01G0044770-1B, Sspon.01G0044770-1P, Sspon.01G0044770-3D, Sspon.01G0047930-2D, Sspon.01G0057220-1D, Sspon.01G0061330-1D, Sspon.01G0061330-1P, Sspon.02G0006470-1A, Sspon.02G0006470-2D, Sspon.02G0009930-1A, Sspon.02G0009930-2B, Sspon.02G0009930-3C, Sspon.02G0009930-4D, Sspon.02G0011760-1A,
Sspon.02G0011760-2C, Sspon.02G0011770-2B, Sspon.02G0013720-1A, Sspon.02G0013720-1P, Sspon.02G0013720-2B, Sspon.02G0013720-3D, Sspon.02G0013980-1A, Sspon.02G0013980-2C, Sspon.02G0013980-3D, Sspon.02G0016730-1A, Sspon.02G0016730-2B, Sspon.02G0016730-3C, Sspon.02G0016730-4D, Sspon.02G0016840-1A, Sspon.02G0016840-2B, Sspon.02G0016840-3D, Sspon.02G0022210-1A, Sspon.02G0022210-3C, Sspon.02G0022210-4D, Sspon.02G0028700-1A, Sspon.02G0028700-1T, Sspon.02G0028700-2B, Sspon.02G0028700-3D, Sspon.02G0029380-1A, Sspon.02G0029380-2B,
Sspon.02G0029380-3C, Sspon.02G0029380-4D, Sspon.02G0035310-1B, Sspon.02G0035310-1P, Sspon.02G0035310-2C, Sspon.02G0035310-3D, Sspon.02G0043850-1B, Sspon.02G0052040-1C, Sspon.02G0052040-2D, Sspon.02G0054830-1C, Sspon.02G0054830-2D, Sspon.02G0058810-1D, Sspon.02G0059910-1D, Sspon.03G0004260-1A, Sspon.03G0004260-1P, Sspon.03G0004260-2C, Sspon.03G0005300-1A, Sspon.03G0005300-1P, Sspon.03G0005300-1T, Sspon.03G0005310-1A, Sspon.03G0005310-1P, Sspon.03G0005310-2B, Sspon.03G0005310-3D, Sspon.03G0006880-1A, Sspon.03G0006880-2B,
Sspon.03G0006880-3C, Sspon.03G0006880-4D, Sspon.03G0007560-1A, Sspon.03G0007560-2B, Sspon.03G0007680-1A, Sspon.03G0007680-1P, Sspon.03G0007680-2B, Sspon.03G0007680-2P, Sspon.03G0007680-3D, Sspon.03G0007680-3P, Sspon.03G0008370-1A, Sspon.03G0008370-1P, Sspon.03G0008370-2B, Sspon.03G0008370-2P, Sspon.03G0008370-3C, Sspon.03G0008370-4D, Sspon.03G0008380-1A, Sspon.03G0008380-2C, Sspon.03G0008480-1A, Sspon.03G0008480-2C, Sspon.03G0008490-3C, Sspon.03G0009480-1A, Sspon.03G0009480-2B, Sspon.03G0009480-3C, Sspon.03G0009480-4D,
Sspon.03G0011940-1A, Sspon.03G0011940-1P, Sspon.03G0011940-2B, Sspon.03G0011940-3C, Sspon.03G0015490-1A, Sspon.03G0015490-1T, Sspon.03G0015490-2B, Sspon.03G0015670-1A, Sspon.03G0015670-2B, Sspon.03G0017620-1A, Sspon.03G0017620-2B, Sspon.03G0017620-3C, Sspon.03G0018990-1A, Sspon.03G0018990-2B, Sspon.03G0018990-3C, Sspon.03G0020180-1A, Sspon.03G0020180-2C, Sspon.03G0020340-1A, Sspon.03G0020340-2B, Sspon.03G0020340-3C, Sspon.03G0022300-1A, Sspon.03G0022300-2B, Sspon.03G0022300-3C, Sspon.03G0026980-1B, Sspon.03G0026980-2C,
Sspon.03G0026980-3D, Sspon.03G0026990-1B, Sspon.03G0037960-1C, Sspon.03G0037960-1P, Sspon.03G0037960-2D, Sspon.03G0038110-1C, Sspon.03G0045710-1D, Sspon.03G0045820-1D, Sspon.04G0001950-1A, Sspon.04G0001950-2B, Sspon.04G0001950-3C, Sspon.04G0001950-4D, Sspon.04G0004820-1A, Sspon.04G0004940-3D, Sspon.04G0004970-1A, Sspon.04G0004970-2B, Sspon.04G0005410-1A, Sspon.04G0005410-1P, Sspon.04G0005410-2B, Sspon.04G0005410-3D, Sspon.04G0006410-1A, Sspon.04G0006410-2B, Sspon.04G0006410-3C, Sspon.04G0008440-1A, Sspon.04G0008440-1P,
Sspon.04G0008440-2B, Sspon.04G0008440-3D, Sspon.04G0010630-1P, Sspon.04G0010630-2B, Sspon.04G0010630-3C, Sspon.04G0010630-3P, Sspon.04G0010630-4D, Sspon.04G0017280-1A, Sspon.04G0017280-3D, Sspon.04G0020130-1A, Sspon.04G0020130-2C, Sspon.04G0020130-3D, Sspon.04G0021260-1A, Sspon.04G0021260-2B, Sspon.04G0021260-3D, Sspon.04G0027360-1B, Sspon.04G0027360-2C, Sspon.04G0027360-3D, Sspon.04G0031510-1C, Sspon.04G0031510-2D, Sspon.04G0031890-1C, Sspon.04G0031890-2D, Sspon.04G0032740-1C, Sspon.05G0001430-1A, Sspon.05G0001430-2B,
Sspon.05G0020790-1A, Sspon.05G0020790-1P, Sspon.05G0020790-2B, Sspon.05G0020790-3C, Sspon.05G0020790-4D, Sspon.05G0022770-1B, Sspon.05G0022770-1P, Sspon.05G0022770-2C, Sspon.05G0037030-1D, Sspon.06G0007490-1A, Sspon.06G0007490-2B, Sspon.06G0007490-3C, Sspon.06G0008950-1A, Sspon.06G0008950-2B, Sspon.06G0008950-3C, Sspon.06G0008950-4D, Sspon.06G0010770-1A, Sspon.06G0010770-2D, Sspon.06G0017590-1A, Sspon.06G0017590-2D, Sspon.06G0018610-1A, Sspon.06G0018610-2B, Sspon.06G0018610-3C, Sspon.06G0018610-4D, Sspon.06G0022680-2C,
Sspon.06G0023390-1B, Sspon.06G0023390-1P, Sspon.06G0023390-2C, Sspon.06G0023400-1B, Sspon.06G0023400-2C, Sspon.06G0023400-3D, Sspon.07G0002550-3C, Sspon.07G0002780-1A, Sspon.07G0002780-2B, Sspon.07G0002780-3D, Sspon.07G0004710-1A, Sspon.07G0004710-1P, Sspon.07G0004710-2B, Sspon.07G0004710-3C, Sspon.07G0004710-4D, Sspon.07G0005050-1A, Sspon.07G0006430-1A, Sspon.07G0009800-1A, Sspon.07G0009800-2B, Sspon.07G0009820-1A, Sspon.07G0009820-2D, Sspon.07G0011260-1A, Sspon.07G0011260-2D, Sspon.07G0020610-1A, Sspon.07G0020610-1P,
Sspon.07G0020610-2C, Sspon.07G0021900-1B, Sspon.07G0022510-1B, Sspon.07G0022510-1P, Sspon.07G0022510-2C, Sspon.07G0022510-3D, Sspon.07G0023390-1B, Sspon.07G0023390-2C, Sspon.07G0026830-1B, Sspon.07G0030270-1C, Sspon.07G0031630-1C, Sspon.07G0035630-1D, Sspon.08G0005700-1A, Sspon.08G0005700-2B, Sspon.08G0005700-3C, Sspon.08G0005700-4D, Sspon.08G0006160-1A, Sspon.08G0006160-1T, Sspon.08G0006160-2B, Sspon.08G0006160-3D, Sspon.08G0008940-1A, Sspon.08G0012230-2B, Sspon.08G0012230-3C, Sspon.08G0012230-4D, Sspon.08G0014820-1A,
Sspon.08G0014820-2B, Sspon.08G0014820-3D, Sspon.08G0017510-1B, Sspon.08G0017510-1P, Sspon.08G0017510-3D, Sspon.08G0020390-1B, Sspon.08G0020390-2C, Sspon.08G0020390-3D, Sspon.08G0021200-1B, Sspon.08G0021200-2C, Sspon.08G0021200-3D, Sspon.08G0021210-1B, Sspon.08G0021210-2C, Sspon.08G0024830-1C

Galactolipid and sulfolipid biosynthesis (52):
Sspon.07G0006200-3C, Sspon.04G0001350-1A, Sspon.06G0001570-3D, Sspon.05G0011700-1A, Sspon.07G0024200-1B, Sspon.06G0027450-1P, Sspon.05G0018970-1A, Sspon.03G0035900-1P, Sspon.01G0036040-2D, Sspon.04G0013840-1A, Sspon.03G0035900-3D, Sspon.01G0007080-1A, Sspon.07G0024200-2D, Sspon.01G0061010-1D, Sspon.06G0001570-1A, Sspon.04G0001350-3C, Sspon.06G0017190-2C, Sspon.05G0018970-4D, Sspon.07G0006200-4D, Sspon.07G0006200-1A, Sspon.02G0014480-1A, Sspon.03G0035900-2C, Sspon.05G0011700-3C, Sspon.04G0013840-4D, Sspon.07G0006200-2B,
Sspon.04G0013840-3C, Sspon.04G0001350-4D, Sspon.04G0013840-2B, Sspon.04G0010670-1A, Sspon.01G0006240-2B, Sspon.04G0001350-2B, Sspon.01G0006240-1A, Sspon.01G0036040-1B, Sspon.06G0001570-2B, Sspon.05G0018970-2B, Sspon.02G0014480-4D, Sspon.01G0024940-2B, Sspon.06G0027450-1B, Sspon.02G0014480-3C, Sspon.05G0011700-2B, Sspon.06G0027450-2C, Sspon.03G0044420-1C, Sspon.03G0035900-1B, Sspon.02G0014480-2B, Sspon.01G0007080-2B, Sspon.01G0024940-1A, Sspon.01G0051730-1C, Sspon.06G0017190-1A, Sspon.05G0018970-3C, Sspon.01G0061020-1D,
Sspon.01G0024940-3D, Sspon.04G0010670-2C

Sphingolipid biosynthesis (123):
Sspon.01G0046350-1B, Sspon.02G0019350-3C, Sspon.05G0006490-3C, Sspon.08G0011220-1A, Sspon.02G0032150-2B, Sspon.06G0025170-2C, Sspon.01G0021480-1A, Sspon.06G0011320-2P, Sspon.01G0037340-2C, Sspon.02G0028570-3D, Sspon.01G0029460-3D, Sspon.04G0023670-1B, Sspon.02G0002990-1A, Sspon.01G0029460-1A, Sspon.04G0035570-1D, Sspon.01G0047090-3D, Sspon.01G0021480-1P, Sspon.01G0062410-1D, Sspon.05G0007040-4D, Sspon.08G0011220-2P, Sspon.04G0000030-2C, Sspon.06G0015350-1T, Sspon.07G0003160-2B, Sspon.02G0019720-4D, Sspon.03G0002650-3C,
Sspon.05G0005150-2B, Sspon.03G0040920-2D, Sspon.02G0015650-2B, Sspon.06G0015350-1A, Sspon.05G0005150-1A, Sspon.05G0037750-1D, Sspon.01G0044510-1B, Sspon.07G0003160-1A, Sspon.06G0030490-1C, Sspon.05G0006100-1A, Sspon.06G0025170-1B, Sspon.01G0030550-1P, Sspon.03G0027670-1B, Sspon.04G0020510-2T, Sspon.06G0011320-2B, Sspon.08G0001930-2C, Sspon.03G0000780-3C, Sspon.01G0037340-3D, Sspon.05G0006490-2B, Sspon.02G0019720-2B, Sspon.02G0028570-2C, Sspon.02G0015650-1A, Sspon.03G0000780-4D, Sspon.08G0011220-1P, Sspon.01G0046350-2C,
Sspon.03G0027670-2C, Sspon.01G0021480-2C, Sspon.08G0001930-1A, Sspon.05G0006490-1A, Sspon.05G0024240-1B, Sspon.04G0009600-1A, Sspon.01G0037320-2D, Sspon.03G0040920-1C, Sspon.05G0007040-1A, Sspon.06G0014550-2C, Sspon.04G0009600-2B, Sspon.04G0005540-1P, Sspon.02G0019720-3C, Sspon.08G0011220-3C, Sspon.01G0029630-2P, Sspon.02G0002990-2B, Sspon.03G0002650-2B, Sspon.06G0014560-1A, Sspon.02G0015650-3C, Sspon.06G0025180-1B, Sspon.01G0037340-1B, Sspon.05G0024240-2C, Sspon.01G0029630-1A, Sspon.06G0011320-1P, Sspon.04G0020510-1A,
Sspon.05G0024510-1B, Sspon.08G0011220-2B, Sspon.08G0001930-3D, Sspon.03G0033340-2C, Sspon.03G0000780-1A, Sspon.01G0030560-1A, Sspon.06G0015350-2D, Sspon.01G0029460-2C, Sspon.01G0029630-1P, Sspon.01G0047090-2C, Sspon.06G0025170-3D, Sspon.03G0000780-2B, Sspon.04G0006950-1A, Sspon.04G0020510-2D, Sspon.05G0007040-2B, Sspon.04G0020510-1T, Sspon.04G0006950-2B, Sspon.04G0000030-1A, Sspon.04G0005540-3D, Sspon.04G0031350-2D, Sspon.02G0019720-1A, Sspon.01G0047090-1B, Sspon.03G0003320-3D, Sspon.07G0003160-3D, Sspon.04G0005540-1A

MapMan bin: Lipid metabolism
Identifier: 5
Child terms with annotated genes: Lipid metabolism > fatty acid biosynthesis (392); Lipid metabolism > glycerolipid biosynthesis (289); Lipid metabolism > galactolipid and sulfolipid biosynthesis (52); Lipid metabolism > sphingolipid biosynthesis (123); Lipid metabolism > phytosterol biosynthesis (148); Lipid metabolism > lipid A biosynthesis (18); Lipid metabolism > lipid degradation (396); Lipid metabolism > lipid trafficking (124); Lipid metabolism > lipid droplet-associated activities (76)
